Organism: Beta vulgaris subsp. vulgaris
Source: MapMan bin assignment (MapMan store resource 534)

Genes assigned to this bin (3):
- bv7_162730_masi
- bv7_164820_gyqi
- bv7_174270_huww

MapMan bin: Carbohydrate metabolism > nucleotide sugar biosynthesis > UDP-D-xylose biosynthesis > UDP-D-glucuronic acid decarboxylase
Identifier: 3.13.5.1
Parent bin: Carbohydrate metabolism > nucleotide sugar biosynthesis > UDP-D-xylose biosynthesis
